Multi-process regulation > SnRK1-kinase regulatory system > SnRK1 protein kinase complex > regulatory subunit betagamma
Gossypium hirsutum, MapMan bin assignment (PLAZA 5.0)

Identifier: 27.3.1.4
Parent bin: Multi-process regulation > SnRK1-kinase regulatory system > SnRK1 protein kinase complex

Genes assigned to this bin (10):
Gohir.D11G275900, Gohir.A02G048300, Gohir.A10G162700, Gohir.A11G295200, Gohir.A08G209700, Gohir.A11G265800, Gohir.D02G053400, Gohir.D08G226600, Gohir.D11G311700, Gohir.D10G169100
